Pathway: Purine metabolism - Sporomusa acidovorans
KEGG pathway sacv00230
Organism: Sporomusa acidovorans (Prokaryotes > Bacteria > other Bacillota > Sporomusa)
Derived from the reference map by orthology, which does not show that the pathway is active here.
Only part of this genome's gene assignments is listed here.
Class: Metabolism > Nucleotide metabolism

## Guanine ribonucleotide biosynthesis, IMP => GDP,GTP (module M00050, complete in this genome)
Step 1: IMP => Xanthosine 5'-phosphate. IMP + NAD+ + H2O <=> Xanthosine 5'-phosphate + NADH + H+ (R01130, EC 1.1.1.205). Catalysed by IMP dehydrogenase: guaB (SPACI_027540).
Step 2: Xanthosine 5'-phosphate => GMP. ATP + Xanthosine 5'-phosphate + Ammonia <=> AMP + Diphosphate + GMP (R01230, EC 6.3.5.2). Catalysed by GMP synthase (glutamine-hydrolysing): guaA (SPACI_014330). Alternatively: ATP + Xanthosine 5'-phosphate + L-Glutamine + H2O <=> AMP + Diphosphate + GMP + L-Glutamate (R01231, EC 6.3.5.2). Catalysed by GMP synthase (glutamine-hydrolysing): guaA.
Step 3: GMP <=> GDP. ATP + GMP <=> ADP + GDP (R00332, EC 2.7.4.8). Catalysed by guanylate kinase: gmk_1 (SPACI_027890), gmk_2 (SPACI_052240).
Step 4: GDP <=> GTP. ATP + GDP <=> ADP + GTP (R00330, EC 2.7.4.6). Catalysed by nucleoside-diphosphate kinase: ndk (SPACI_028200).

## Adenine ribonucleotide biosynthesis, IMP => ADP,ATP (module M00049, complete in this genome)
Step 1: IMP => N6-(1,2-Dicarboxyethyl)-AMP. GTP + IMP + L-Aspartate <=> GDP + Orthophosphate + N6-(1,2-Dicarboxyethyl)-AMP (R01135, EC 6.3.4.4). Catalysed by adenylosuccinate synthase: purA (SPACI_056900).
Step 2: N6-(1,2-Dicarboxyethyl)-AMP => AMP. N6-(1,2-Dicarboxyethyl)-AMP <=> Fumarate + AMP (R01083, EC 4.3.2.2). Catalysed by adenylosuccinate lyase: purB (SPACI_049370).
Step 3: AMP <=> ADP. ATP + AMP <=> 2 ADP (R00127, EC 2.7.4.3). Catalysed by adenylate kinase: adk (SPACI_004770).
Step 4: ADP <=> ATP. ATP + NDP <=> ADP + Nucleoside triphosphate (R00331, EC 2.7.4.6). Catalysed by nucleoside-diphosphate kinase: ndk.

## De novo purine biosynthesis, PRPP + glutamine => IMP (module M00048, partly present)
Step 1: 5-Phospho-alpha-D-ribose 1-diphosphate + L-Glutamine => 5-Phosphoribosylamine. 5-Phosphoribosylamine + Diphosphate + L-Glutamate <=> L-Glutamine + 5-Phospho-alpha-D-ribose 1-diphosphate + H2O (R01072, EC 2.4.2.14). Catalysed by amidophosphoribosyltransferase: purF (SPACI_015820).
Step 2: 5-Phosphoribosylamine => 5'-Phosphoribosylglycinamide. ATP + 5-Phosphoribosylamine + Glycine <=> ADP + Orthophosphate + 5'-Phosphoribosylglycinamide (R04144, EC 6.3.4.13). Catalysed by phosphoribosylamine---glycine ligase: purD (SPACI_033920).
Step 3: 5'-Phosphoribosylglycinamide => 5'-Phosphoribosyl-N-formylglycinamide. 10-Formyltetrahydrofolate + 5'-Phosphoribosylglycinamide <=> Tetrahydrofolate + 5'-Phosphoribosyl-N-formylglycinamide (R04325, EC 2.1.2.2). Catalysed by phosphoribosylglycinamide formyltransferase 1: purN (SPACI_015840).
Step 4: 5'-Phosphoribosyl-N-formylglycinamide => 2-(Formamido)-N1-(5'-phosphoribosyl)acetamidine. ATP + 5'-Phosphoribosyl-N-formylglycinamide + L-Glutamine + H2O <=> ADP + Orthophosphate + 2-(Formamido)-N1-(5'-phosphoribosyl)acetamidine + L-Glutamate (R04463, EC 6.3.5.3). Catalysed by phosphoribosylformylglycinamidine synthase: purL (SPACI_003050).
Step 5: 2-(Formamido)-N1-(5'-phosphoribosyl)acetamidine => Aminoimidazole ribotide. ATP + 2-(Formamido)-N1-(5'-phosphoribosyl)acetamidine <=> ADP + Orthophosphate + Aminoimidazole ribotide (R04208, EC 6.3.3.1). Catalysed by phosphoribosylformylglycinamidine cyclo-ligase: purM (SPACI_015830).
Step 6: Aminoimidazole ribotide => 5-Carboxyamino-1-(5-phospho-D-ribosyl)imidazole. Reaction R07404.
Step 7: 5-Carboxyamino-1-(5-phospho-D-ribosyl)imidazole <=> 1-(5-Phospho-D-ribosyl)-5-amino-4-imidazolecarboxylate (R07405, EC 5.4.99.18). Catalysed by 5-(carboxyamino)imidazole ribonucleotide mutase: purE (SPACI_015800).
Step 8: 1-(5-Phospho-D-ribosyl)-5-amino-4-imidazolecarboxylate <=> 1-(5'-Phosphoribosyl)-5-amino-4-(N-succinocarboxamide)-imidazole. ATP + 1-(5-Phospho-D-ribosyl)-5-amino-4-imidazolecarboxylate + L-Aspartate <=> ADP + Orthophosphate + 1-(5'-Phosphoribosyl)-5-amino-4-(N-succinocarboxamide)-imidazole (R04591, EC 6.3.2.6). Catalysed by phosphoribosylaminoimidazole-succinocarboxamide synthase: purC (SPACI_015810).
Step 9: 1-(5'-Phosphoribosyl)-5-amino-4-(N-succinocarboxamide)-imidazole <=> 1-(5'-Phosphoribosyl)-5-amino-4-imidazolecarboxamide. 1-(5'-Phosphoribosyl)-5-amino-4-(N-succinocarboxamide)-imidazole <=> Fumarate + 1-(5'-Phosphoribosyl)-5-amino-4-imidazolecarboxamide (R04559, EC 4.3.2.2). Catalysed by adenylosuccinate lyase: purB.
Step 10: 1-(5'-Phosphoribosyl)-5-amino-4-imidazolecarboxamide => 1-(5'-Phosphoribosyl)-5-formamido-4-imidazolecarboxamide. 10-Formyltetrahydrofolate + 1-(5'-Phosphoribosyl)-5-amino-4-imidazolecarboxamide <=> Tetrahydrofolate + 1-(5'-Phosphoribosyl)-5-formamido-4-imidazolecarboxamide (R04560, EC 2.1.2.3). Catalysed by phosphoribosylaminoimidazolecarboxamide formyltransferase / IMP cyclohydrolase: purH (SPACI_015850).
Step 11: 1-(5'-Phosphoribosyl)-5-formamido-4-imidazolecarboxamide <=> IMP. IMP + H2O <=> 1-(5'-Phosphoribosyl)-5-formamido-4-imidazolecarboxamide (R01127, EC 3.5.4.10). Catalysed by phosphoribosylaminoimidazolecarboxamide formyltransferase / IMP cyclohydrolase: purH.

## Deoxyribonucleotide biosynthesis, ADP/GDP/CDP/UDP => dATP/dGTP/dCTP/dUTP (module M00053, partly present)
Step 1: ADP => dADP. dADP + Thioredoxin disulfide + H2O <=> Thioredoxin + ADP (R02017, EC 1.17.4.1). Catalysed by ribonucleoside-diphosphate reductase alpha chain: nrdZ (SPACI_017430).
Step 2: dADP <=> dATP. ATP + dADP <=> ADP + dATP (R01137, EC 2.7.4.6). Catalysed by nucleoside-diphosphate kinase: ndk.
Step 3: New starting compound: GDP => dGDP. dGDP + Thioredoxin disulfide + H2O <=> GDP + Thioredoxin (R02019, EC 1.17.4.1). Catalysed by ribonucleoside-diphosphate reductase alpha chain: nrdZ.
Step 4: dGDP <=> dGTP. ATP + dGDP <=> ADP + dGTP (R01857, EC 2.7.4.6). Catalysed by nucleoside-diphosphate kinase: ndk.
Step 5: New starting compound: CDP => dCDP. dCDP + Thioredoxin disulfide + H2O <=> Thioredoxin + CDP (R02024, EC 1.17.4.1). Catalysed by ribonucleoside-diphosphate reductase alpha chain: nrdZ.
Step 6: dCDP => dCTP. ATP + dCDP <=> ADP + dCTP (R02326, EC 2.7.4.6). Catalysed by nucleoside-diphosphate kinase: ndk.
Step 7: New starting compound: UDP => dUDP. dUDP + Thioredoxin disulfide + H2O <=> Thioredoxin + UDP (R02018, EC 1.17.4.1). Catalysed by ribonucleoside-diphosphate reductase alpha chain: nrdZ.
Step 8: dUDP => dUTP. ATP + dUDP <=> ADP + dUTP (R02331, EC 2.7.4.6). Catalysed by nucleoside-diphosphate kinase: ndk.

## Guanine ribonucleotide degradation, GMP => Urate (module M00959, partly present)
Step 1: GMP => Guanosine. GMP + H2O <=> Guanosine + Orthophosphate (R01227, EC 3.1.3.5). Catalysed by 5'-nucleotidase: mggB (SPACI_020340); 5'/3'-nucleotidase: surE (SPACI_027450).
Step 2: Guanosine <=> Guanine. Guanosine + Orthophosphate <=> Guanine + alpha-D-Ribose 1-phosphate (R02147, EC 2.4.2.1). Catalysed by purine/pyrimidine-nucleoside phosphorylase: ppnP (SPACI_002260).
Step 3: Guanine => Xanthine. Guanine + H2O <=> Xanthine + Ammonia (R01676, EC 3.5.4.3). Catalysed by guanine deaminase: guaD (SPACI_036240).
Step 4: Xanthine => Urate. Reaction R02103 or R02107.

## Further reactions
  IMP => Inosine. IMP + H2O <=> Inosine + Orthophosphate (R01126, EC 3.1.3.5). Catalysed by 5'-nucleotidase: mggB; 5'/3'-nucleotidase: surE.
  AMP => Adenosine. AMP + H2O <=> Adenosine + Orthophosphate (R00183, EC 3.1.3.5). Catalysed by 5'-nucleotidase: mggB; 5'/3'-nucleotidase: surE.
  Inosine <=> Hypoxanthine. Inosine + Orthophosphate <=> Hypoxanthine + alpha-D-Ribose 1-phosphate (R01863, EC 2.4.2.1). Catalysed by purine/pyrimidine-nucleoside phosphorylase: ppnP.
  D-Ribose 5-phosphate => 5-Phospho-alpha-D-ribose 1-diphosphate. ATP + D-Ribose 5-phosphate <=> AMP + 5-Phospho-alpha-D-ribose 1-diphosphate (R01049, EC 2.7.6.1). Catalysed by ribose-phosphate pyrophosphokinase: prs (SPACI_002640).
  1-(5'-Phosphoribosyl)-5-amino-4-imidazolecarboxamide <=> 5-Amino-4-imidazolecarboxyamide. 1-(5'-Phosphoribosyl)-5-amino-4-imidazolecarboxamide + Diphosphate <=> 5-Amino-4-imidazolecarboxyamide + 5-Phospho-alpha-D-ribose 1-diphosphate (R04378, EC 2.4.2.7). Catalysed by adenine phosphoribosyltransferase: apt (SPACI_029690).
  Adenine => Hypoxanthine. Adenine + H2O <=> Hypoxanthine + Ammonia (R01244, EC 3.5.4.2). Catalysed by adenine deaminase: ade (SPACI_036290).
  Hypoxanthine => IMP. IMP + Diphosphate <=> Hypoxanthine + 5-Phospho-alpha-D-ribose 1-diphosphate (R01132, EC 2.4.2.8). Catalysed by hypoxanthine phosphoribosyltransferase: hpt (SPACI_003800).
  dAMP <=> dADP. ATP + dAMP <=> ADP + dADP (R01547, EC 2.7.4.3). Catalysed by adenylate kinase: adk.
  dAMP <=> Deoxyadenosine. dAMP + H2O <=> Deoxyadenosine + Orthophosphate (R02088, EC 3.1.3.5, 3.1.3.89). Catalysed by 5'-nucleotidase: mggB; 5'/3'-nucleotidase: surE; 5'-deoxynucleotidase: yfbR (SPACI_039290).
  AMP <=> Adenine. AMP + Diphosphate <=> Adenine + 5-Phospho-alpha-D-ribose 1-diphosphate (R00190, EC 2.4.2.7). Catalysed by adenine phosphoribosyltransferase: apt.
  Adenosine <=> Adenine. Adenosine + Orthophosphate <=> Adenine + alpha-D-Ribose 1-phosphate (R01561, EC 2.4.2.1). Catalysed by purine/pyrimidine-nucleoside phosphorylase: ppnP.
  Xanthine => Xanthosine 5'-phosphate. Xanthosine 5'-phosphate + Diphosphate <=> Xanthine + 5-Phospho-alpha-D-ribose 1-diphosphate (R02142, EC 2.4.2.22, 2.4.2.8). Catalysed by hypoxanthine phosphoribosyltransferase: hpt; xanthine phosphoribosyltransferase: xpt (SPACI_046300).
  Xanthosine 5'-phosphate => Xanthosine. Xanthosine 5'-phosphate + H2O <=> Xanthosine + Orthophosphate (R02719, EC 3.1.3.5). Catalysed by 5'-nucleotidase: mggB; 5'/3'-nucleotidase: surE.
  Xanthosine <=> Xanthine. Xanthosine + Orthophosphate <=> Xanthine + alpha-D-Ribose 1-phosphate (R02297, EC 2.4.2.1). Catalysed by purine/pyrimidine-nucleoside phosphorylase: ppnP.
  Urea => HCO3- + Ammonia. Urea + 2 H2O <=> HCO3- + 2 Ammonia (R13420, EC 3.5.1.5). Catalysed by urease subunit alpha: ureC (SPACI_049530); urease subunit beta: ureA_1 (SPACI_049540); urease subunit gamma: ureA_2 (SPACI_049550).
  ATP => dATP. ATP + Formate <=> dATP + CO2 + H2O (R11634, EC 1.1.98.6). Catalysed by ribonucleoside-triphosphate reductase (formate): nrdD (SPACI_025420).
  Guanine => GMP. GMP + Diphosphate <=> Guanine + 5-Phospho-alpha-D-ribose 1-diphosphate (R01229, EC 2.4.2.22, 2.4.2.8). Catalysed by hypoxanthine phosphoribosyltransferase: hpt; xanthine phosphoribosyltransferase: xpt.
  dGTP => dGMP. dGTP + H2O <=> dGMP + Diphosphate (R01855, EC 3.6.1.-). Catalysed by XTP/dITP diphosphohydrolase: rdgB (SPACI_017020).
  dGMP <=> Deoxyguanosine. dGMP + H2O <=> Deoxyguanosine + Orthophosphate (R01968, EC 3.1.3.5, 3.1.3.89). Catalysed by 5'-nucleotidase: mggB; 5'/3'-nucleotidase: surE; 5'-deoxynucleotidase: yfbR.
  dGMP <=> dGDP. ATP + dGMP <=> ADP + dGDP (R02090, EC 2.7.4.8). Catalysed by guanylate kinase: gmk_1, gmk_2.
  N6-Succino-2-amino-2'-deoxyadenylate => dZMP. N6-Succino-2-amino-2'-deoxyadenylate <=> dZMP + Fumarate (R12851, EC 4.3.2.2). Catalysed by adenylosuccinate lyase: purB.
  dZMP => dZDP. dZMP + ATP <=> dZDP + ADP (R12852, EC 2.7.4.8). Catalysed by guanylate kinase: gmk_1, gmk_2.
  dZDP => dZTP. dZDP + ATP <=> dZTP + ADP (R12853, EC 2.7.4.6). Catalysed by nucleoside-diphosphate kinase: ndk.
  GTP => Guanosine 3'-diphosphate 5'-triphosphate. ATP + GTP <=> AMP + Guanosine 3'-diphosphate 5'-triphosphate (R00429, EC 2.7.6.5). Catalysed by GTP diphosphokinase / guanosine-3',5'-bis(diphosphate) 3'-diphosphatase: relA (SPACI_029680).
  Guanosine 3'-diphosphate 5'-triphosphate <=> Guanosine 3',5'-bis(diphosphate). Guanosine 3'-diphosphate 5'-triphosphate + H2O <=> Guanosine 3',5'-bis(diphosphate) + Orthophosphate (R03409, EC 3.6.1.11, 3.6.1.40). Catalysed by exopolyphosphatase / guanosine-5'-triphosphate,3'-diphosphate pyrophosphatase: ppx_1 (SPACI_054850), ppx_2 (SPACI_054860).
  Guanosine 3',5'-bis(diphosphate) <=> GDP. Guanosine 3',5'-bis(diphosphate) + H2O <=> GDP + Diphosphate (R00336, EC 3.1.7.2). Catalysed by GTP diphosphokinase / guanosine-3',5'-bis(diphosphate) 3'-diphosphatase: relA.
  GTP => dGTP. GTP + Formate <=> dGTP + CO2 + H2O (R11633, EC 1.1.98.6). Catalysed by ribonucleoside-triphosphate reductase (formate): nrdD.
  IDP <=> ITP. ATP + IDP <=> ADP + ITP (R00722, EC 2.7.4.6). Catalysed by nucleoside-diphosphate kinase: ndk.
  ITP => IMP. ITP + H2O <=> IMP + Diphosphate (R00720, EC 3.6.1.66). Catalysed by XTP/dITP diphosphohydrolase: rdgB.
  ADP-ribose => D-Ribose 5-phosphate. ADP-ribose + H2O <=> AMP + D-Ribose 5-phosphate (R01054, EC 3.6.1.13, 3.6.1.-). Catalysed by ADP-ribose diphosphatase: nudF (SPACI_029070).
  alpha-D-Ribose 1-phosphate <=> D-Ribose 5-phosphate (R01057, EC 5.4.2.2, 5.4.2.7). Catalysed by phosphopentomutase: deoB (SPACI_029030); phosphomannomutase / phosphoglucomutase: algC_2 (SPACI_050840).
  XTP => Xanthosine 5'-phosphate. XTP + H2O <=> Xanthosine 5'-phosphate + Diphosphate (R02720, EC 3.6.1.66). Catalysed by XTP/dITP diphosphohydrolase: rdgB.
  dIDP <=> dITP. ATP + dIDP <=> ADP + dITP (R03530, EC 2.7.4.6). Catalysed by nucleoside-diphosphate kinase: ndk.
  dITP => 2'-Deoxyinosine 5'-phosphate. dITP + H2O <=> 2'-Deoxyinosine 5'-phosphate + Diphosphate (R03531, EC 3.6.1.66). Catalysed by XTP/dITP diphosphohydrolase: rdgB.
  3'-AMP => Adenosine. 3'-AMP + H2O <=> Adenosine + Orthophosphate (R01562, EC 3.1.3.6). Catalysed by 5'/3'-nucleotidase: surE.
  Guanosine 3'-phosphate => Guanosine. Guanosine 3'-phosphate + H2O <=> Guanosine + Orthophosphate (R02148, EC 3.1.3.6). Catalysed by 5'/3'-nucleotidase: surE.

## Modules complete in this genome
  Adenine ribonucleotide biosynthesis, IMP => ADP,ATP (M00049)
  Guanine ribonucleotide biosynthesis, IMP => GDP,GTP (M00050)
  PRPP biosynthesis, ribose-5P => PRPP (M00005)
